Transport, Inner Membrane in Thaumasiovibrio subtropicus C4V358 (part 1 of 2)
Subsystem of EMBL GEMs Thaumasiovibrio subtropicus C4V358, a genome-scale metabolic model of Thaumasiovibrio subtropicus C4V358. It holds 172 reactions and 117 genes.
The model file names no subsystems; reactions are grouped by the subsystem or pathway that their identifiers have in BiGG, VMH, KEGG or MetaCyc, so a group may be only a fragment of its pathway.

reaction | equation | compartment | EC | gene rule | PMID
12PPDStpp: (S)-Propane-1,2-diol facilitated transport (periplasm) | (S)-Propane-1,2-diol [periplasm] <=> (S)-Propane-1,2-diol [cytosol] | several | - | - | -
2AGPE120tipp: 2-Acyl-sn-glycero-3-phosphoethanolamine (n-C12:0) transporter via facilitated diffusion (periplasm) | 2-Acyl-sn-glycero-3-phosphoethanolamine (n-C12:0) [periplasm] => 2-Acyl-sn-glycero-3-phosphoethanolamine (n-C12:0) [cytosol] | several | - | - | -
2AGPE140tipp: 2-Acyl-sn-glycero-3-phosphoethanolamine (n-C14:0) transporter via facilitated diffusion (periplasm) | 2-Acyl-sn-glycero-3-phosphoethanolamine (n-C14:0) [periplasm] => 2-Acyl-sn-glycero-3-phosphoethanolamine (n-C14:0) [cytosol] | several | - | - | -
2AGPE141tipp: 2-Acyl-sn-glycero-3-phosphoethanolamine (n-C14:1) transporter via facilitated diffusion (periplasm) | 2-Acyl-sn-glycero-3-phosphoethanolamine (n-C14:1) [periplasm] => 2-Acyl-sn-glycero-3-phosphoethanolamine (n-C14:1) [cytosol] | several | - | - | -
2AGPE161tipp: 2-Acyl-sn-glycero-3-phosphoethanolamine (n-C16:1) transporter via facilitated diffusion (periplasm) | 2-Acyl-sn-glycero-3-phosphoethanolamine (n-C16:1) [periplasm] => 2-Acyl-sn-glycero-3-phosphoethanolamine (n-C16:1) [cytosol] | several | - | - | -
2AGPE181tipp: 2-Acyl-sn-glycero-3-phosphoethanolamine (n-C18:1) transporter via facilitated diffusion (periplasm) | 2-Acyl-sn-glycero-3-phosphoethanolamine (n-C18:1) [periplasm] => 2-Acyl-sn-glycero-3-phosphoethanolamine (n-C18:1) [cytosol] | several | - | - | -
2AGPG181tipp: 2-Acyl-sn-glycero-3-phosphoglycerol (n-C18:1) transporter via facilitated diffusion (periplasm) | 2-Acyl-sn-glycero-3-phosphoglycerol (n-C18:1) [periplasm] => 2-Acyl-sn-glycero-3-phosphoglycerol (n-C18:1) [cytosol] | several | - | - | -
3MBt2pp: H+/Isovalerate symport (periplasm) | H+ [periplasm] + 3-Methylbutanoic acid [periplasm] => H+ [cytosol] + 3-Methylbutanoic acid [cytosol] | several | - | WP_087026807.1 | -
3MBt4pp: Na+/Isovalerate symport (periplasm) | Sodium [periplasm] + 3-Methylbutanoic acid [periplasm] => Sodium [cytosol] + 3-Methylbutanoic acid [cytosol] | several | - | WP_087026807.1 | -
4HOXPACt2pp: 4 hydroxyphenylacetate transport in via proton symport periplasm | H+ [periplasm] + 4-Hydroxyphenylacetate [periplasm] => H+ [cytosol] + 4-Hydroxyphenylacetate [cytosol] | several | - | WP_087020712.1 | -
ACACt2pp: Acetoacetate transport via proton symport  (periplasm) | Acetoacetate [periplasm] + H+ [periplasm] <=> Acetoacetate [cytosol] + H+ [cytosol] | several | - | WP_087016954.1 | -
ACALDtpp: Acetaldehyde reversible transport (periplasm) | Acetaldehyde [periplasm] <=> Acetaldehyde [cytosol] | several | - | none (spontaneous) | -
ACGAptspp: N-Acetyl-D-glucosamine transport via PEP:Pyr PTS  (periplasm) | Phosphoenolpyruvate [cytosol] + N-Acetyl-D-glucosamine [periplasm] => N-Acetyl-D-glucosamine 6-phosphate [cytosol] + Pyruvate [cytosol] | several | - | (WP_087017050.1 and WP_087021721.1) or (WP_087017029.1 and WP_087017050.1 and WP_087018807.1) or (WP_087017029.1 and WP_087017031.1 and WP_087017050.1 and WP_087018807.1) | -
PYRt2rpp: Pyruvate reversible transport via proton symport (periplasm) | H+ [periplasm] + Pyruvate [periplasm] <=> H+ [cytosol] + Pyruvate [cytosol] | several | - | WP_087026807.1 | -
ACSERtpp: O-Acetyl-L-serine export via facilitated transport | O-Acetyl-L-serine [cytosol] => O-Acetyl-L-serine [periplasm] | several | - | WP_087016049.1 or WP_087022976.1 or WP_087024524.1 or WP_087024637.1 | -
ACt2rpp: Acetate reversible transport via proton symport (periplasm) | Acetate [periplasm] + H+ [periplasm] <=> Acetate [cytosol] + H+ [cytosol] | several | - | WP_087026807.1 | -
ACt4pp: Na+/Acetate symport (periplasm) | Acetate [periplasm] + Sodium [periplasm] <=> Acetate [cytosol] + Sodium [cytosol] | several | - | WP_087026807.1 | -
ADEt2rpp: Adenine transport via proton symport (reversible) (periplasm) | Adenine [periplasm] + H+ [periplasm] <=> Adenine [cytosol] + H+ [cytosol] | several | - | WP_087024927.1 | -
ADNt2pp: Adenosine transport in via proton symport (periplasm) | Adenosine [periplasm] + H+ [periplasm] <=> Adenosine [cytosol] + H+ [cytosol] | several | - | - | -
ALAALAabcpp: D-alanyl-D-alanine (DalaDala) transport via ABC system (periplasm) | ATP [cytosol] + H2O [cytosol] + D-Alanyl-D-alanine [periplasm] => ADP [cytosol] + D-Alanyl-D-alanine [cytosol] + H+ [cytosol] + Phosphate [cytosol] | several | - | (WP_087024415.1 and WP_087024417.1 and WP_087024661.1 and WP_087025187.1 and WP_087025189.1) or (WP_087024415.1 and WP_087024661.1 and WP_087024664.1 and WP_087025187.1 and WP_087025189.1) or (WP_087024415.1 and WP_087024661.1 and WP_087025187.1 and WP_087025189.1 and WP_087025195.1) | -
ALAt4pp: L-alanine transport in via sodium symport (periplasm) | L-Alanine [periplasm] + Sodium [periplasm] => L-Alanine [cytosol] + Sodium [cytosol] | several | - | WP_087022083.1 | -
ALLTNt2rpp: Allantoin transport in via proton symport (periplasm) | Allantoin [periplasm] + H+ [periplasm] <=> Allantoin [cytosol] + H+ [cytosol] | several | - | - | -
ARBt3ipp: L-arabinose transport via proton antiport (periplasm) | L-Arabinose [cytosol] + H+ [periplasm] => H+ [cytosol] + L-Arabinose [periplasm] | several | - | WP_087017387.1 | -
ARBTptspp: Arbutin transport via PEP:Pyr PTS (periplasm) | Phosphoenolpyruvate [cytosol] + Arbutin [periplasm] => Arbutin 6-phosphate [cytosol] + Pyruvate [cytosol] | several | - | (WP_087017031.1 and WP_087017050.1 and WP_087018231.1) or (WP_087017031.1 and WP_087017050.1 and WP_087018233.1) | -
ASCBptspp: L-ascorbate transport via PEP:Pyr PTS (periplasm) | Phosphoenolpyruvate [cytosol] + L-Ascorbate [periplasm] => L-ascorbate-6-phosphate [cytosol] + Pyruvate [cytosol] | several | - | WP_087017031.1 and WP_087017050.1 and WP_087017639.1 and WP_087020649.1 and WP_087020652.1 | -
ASO3t4pp: Arsenite transporter via sodium antiport (periplasm) | Arsenite [cytosol] + Sodium [periplasm] => Sodium [cytosol] + Arsenite [periplasm] | several | - | WP_087021950.1 | -
ASPabcpp: L-aspartate transport via ABC system (periplasm) | ATP [cytosol] + H2O [cytosol] + L-Aspartate [periplasm] => ADP [cytosol] + L-Aspartate [cytosol] + H+ [cytosol] + Phosphate [cytosol] | several | 3.6.3.21 | WP_087025514.1 and WP_087025518.1 and WP_087025520.1 and WP_087025628.1 | -
ASPt2_2pp: Aspartate transport via proton symport (2 H) (periplasm) | L-Aspartate [periplasm] + 2 H+ [periplasm] => L-Aspartate [cytosol] + 2 H+ [cytosol] | several | - | WP_087016354.1 | -
ASPt2_3pp: L-asparate transport via proton symport (3 H) (periplasm) | L-Aspartate [periplasm] + 3 H+ [periplasm] => L-Aspartate [cytosol] + 3 H+ [cytosol] | several | - | WP_087021253.1 or WP_087026825.1 | -
ASPt2pp: L-aspartate transport in via proton symport (periplasm) | L-Aspartate [periplasm] + H+ [periplasm] => L-Aspartate [cytosol] + H+ [cytosol] | several | - | WP_087024188.1 | -
BUTt2rpp: Butyrate transport via proton symport, reversible (periplasm) | Butyrate (n-C4:0) [periplasm] + H+ [periplasm] <=> Butyrate (n-C4:0) [cytosol] + H+ [cytosol] | several | - | WP_087016954.1 or WP_087026807.1 | -
BUTt4pp: Butyrate transport via sodium symport (periplasm) | Butyrate (n-C4:0) [periplasm] + Sodium [periplasm] => Butyrate (n-C4:0) [cytosol] + Sodium [cytosol] | several | - | WP_087026807.1 | -
CGLYabcpp: L-Cysteinylglycine (Cys-Gly) transport via ABC system (periplasm) | ATP [cytosol] + H2O [cytosol] + Cys-Gly [periplasm] => ADP [cytosol] + Cys-Gly [cytosol] + H+ [cytosol] + Phosphate [cytosol] | several | - | (WP_087024415.1 and WP_087024417.1 and WP_087024661.1 and WP_087025187.1 and WP_087025189.1) or (WP_087024415.1 and WP_087024661.1 and WP_087024664.1 and WP_087025187.1 and WP_087025189.1) or (WP_087024415.1 and WP_087024661.1 and WP_087025187.1 and WP_087025189.1 and WP_087025195.1) | -
CHLt2pp: Choline transport via proton symport (periplasm) | Choline [periplasm] + H+ [periplasm] => Choline [cytosol] + H+ [cytosol] | several | - | WP_087016463.1 | -
CHTBSptspp: Chitobiose transport via PEP:Pyr PTS (periplasm) | Phosphoenolpyruvate [cytosol] + N,N'-diacetylchitobiose [periplasm] => Diacetylchitobiose-6-phosphate [cytosol] + Pyruvate [cytosol] | several | - | WP_087017031.1 | -
CO2tpp: CO2 transporter via diffusion (periplasm) | CO2 [periplasm] <=> CO2 [cytosol] | several | - | none (spontaneous) | -
CRNabcpp: L-carnitine transport via ABC system (periplasm) | ATP [cytosol] + H2O [cytosol] + L-Carnitine [periplasm] => ADP [cytosol] + L-Carnitine [cytosol] + H+ [cytosol] + Phosphate [cytosol] | several | - | WP_087025029.1 and WP_087025031.1 and WP_087025033.1 | -
CRNt2rpp: L-carnitine outward transport (H+ antiport) | L-Carnitine [periplasm] + H+ [periplasm] <=> L-Carnitine [cytosol] + H+ [cytosol] | several | - | - | -
CRNDabcpp: D-carnitine transport via ABC system (periplasm) | ATP [cytosol] + H2O [cytosol] + D-Carnitine [periplasm] => ADP [cytosol] + D-Carnitine [cytosol] + H+ [cytosol] + Phosphate [cytosol] | several | - | WP_087025029.1 and WP_087025031.1 and WP_087025033.1 | -
CRNDt2rpp: D-carnitine outward transport (H+ antiport) | D-Carnitine [periplasm] + H+ [periplasm] <=> D-Carnitine [cytosol] + H+ [cytosol] | several | - | - | -
CTBTabcpp: Crotonobetaine transport via ABC system (periplasm) | ATP [cytosol] + H2O [cytosol] + Crotonobetaine [periplasm] => ADP [cytosol] + Crotonobetaine [cytosol] + H+ [cytosol] + Phosphate [cytosol] | several | - | WP_087025029.1 and WP_087025031.1 and WP_087025033.1 | -
CTBTt2rpp: Cronobetaine outward transport (H+ antiport) | Crotonobetaine [periplasm] + H+ [periplasm] <=> Crotonobetaine [cytosol] + H+ [cytosol] | several | - | - | -
DHAtpp: Dihydroxyacetone transport via facilitated diffusion (periplasm) | Dihydroxyacetone [periplasm] <=> Dihydroxyacetone [cytosol] | several | - | - | -
D_LACt2pp: D-lactate transport via proton symport (periplasm) | H+ [periplasm] + D-Lactate [periplasm] <=> H+ [cytosol] + D-Lactate [cytosol] | several | - | WP_087016386.1 | -
ETOHtrpp: Ethanol reversible transport via diffusion (periplasm) | Ethanol [periplasm] <=> Ethanol [cytosol] | several | - | none (spontaneous) | -
FALDtpp: Formaldehyde transport via diffusion (periplasm) | Formaldehyde [periplasm] <=> Formaldehyde [cytosol] | several | - | none (spontaneous) | -
FE2Gabcpp: Iron (II) transport via ABC system (GTP) (periplasm) | GTP [cytosol] + H2O [cytosol] + Fe2+ [periplasm] => Fe2+ [cytosol] + GDP [cytosol] + H+ [cytosol] + Phosphate [cytosol] | several | - | WP_087023793.1 | -
FE3Gabcpp: Iron (III) transport via ABC system (GTP) (periplasm) | GTP [cytosol] + H2O [cytosol] + Fe3+ [periplasm] => Fe3+ [cytosol] + GDP [cytosol] + H+ [cytosol] + Phosphate [cytosol] | several | - | WP_087023793.1 | -
FEENTER2tpp: Enterochelin transport2 via ABC system periplasm | ATP [cytosol] + Enterochelin [cytosol] + H2O [cytosol] => ADP [cytosol] + H+ [cytosol] + Phosphate [cytosol] + Enterochelin [periplasm] | several | - | WP_087017797.1 or WP_087023127.1 | -
FOAMtrpp: Formamide transport | Formamide [cytosol] <=> Formamide [periplasm] | several | - | - | -
FRUURt2rpp: D-fructuronate transport via proton symport, reversible (periplasm) | D-Fructuronate [periplasm] + H+ [periplasm] <=> D-Fructuronate [cytosol] + H+ [cytosol] | several | - | WP_087016558.1 | -
FUMt2_2pp: Fumarate transport via proton symport (2 H) (periplasm) | Fumarate [periplasm] + 2 H+ [periplasm] => Fumarate [cytosol] + 2 H+ [cytosol] | several | - | WP_087016354.1 | -
SUCFUMtpp: Succinate:fumarate antiporter (periplasm) | Succinate [cytosol] + Fumarate [periplasm] <=> Fumarate [cytosol] + Succinate [periplasm] | several | - | WP_087021253.1 or WP_087022363.1 or WP_087026825.1 | -
SUCCt2_2pp: Succinate transport via proton symport (2 H) (periplasm) | 2 H+ [periplasm] + Succinate [periplasm] => 2 H+ [cytosol] + Succinate [cytosol] | several | - | WP_087016354.1 | -
SUCCt2_3pp: Succintate transport via proton symport (3 H) (periplasm) | 3 H+ [periplasm] + Succinate [periplasm] => 3 H+ [cytosol] + Succinate [cytosol] | several | - | WP_087021253.1 or WP_087026825.1 | -
FUMt2_3pp: Fumarate transport via proton symport (3 H) (periplasm) | Fumarate [periplasm] + 3 H+ [periplasm] => Fumarate [cytosol] + 3 H+ [cytosol] | several | - | WP_087021253.1 or WP_087022363.1 or WP_087026825.1 | -
G3PCabcpp: Sn-glycerol-3-phosphocholine transport via ABC system (periplasm) | ATP [cytosol] + H2O [cytosol] + Sn-Glycero-3-phosphocholine [periplasm] => ADP [cytosol] + Sn-Glycero-3-phosphocholine [cytosol] + H+ [cytosol] + Phosphate [cytosol] | several | - | - | -
G3PSabcpp: Sn-glycerol-3-phosphoserine transport via ABC system (periplasm) | ATP [cytosol] + H2O [cytosol] + Glycerophosphoserine [periplasm] => ADP [cytosol] + Glycerophosphoserine [cytosol] + H+ [cytosol] + Phosphate [cytosol] | several | - | - | -
GALTptspp: Galactitol transport via PEP:Pyr PTS (periplasm) | Phosphoenolpyruvate [cytosol] + Galactitol [periplasm] => Galactitol 1-phosphate [cytosol] + Pyruvate [cytosol] | several | - | - | -
GLCabcpp: D-glucose transport via ABC system (periplasm) | ATP [cytosol] + H2O [cytosol] + D-Glucose [periplasm] => ADP [cytosol] + D-Glucose [cytosol] + H+ [cytosol] + Phosphate [cytosol] | several | 3.6.3.17 | WP_087016258.1 and WP_087016260.1 and WP_087016262.1 and WP_087016264.1 | -
GLCNt2rpp: D-gluconate transport via proton symport, reversible (periplasm) | D-Gluconate [periplasm] + H+ [periplasm] <=> D-Gluconate [cytosol] + H+ [cytosol] | several | - | WP_087016558.1 | -
GLCptspp: D-glucose transport via PEP:Pyr PTS (periplasm) | Phosphoenolpyruvate [cytosol] + D-Glucose [periplasm] => D-Glucose 6-phosphate [cytosol] + Pyruvate [cytosol] | several | - | (WP_087017029.1 and WP_087017050.1) or (WP_087017029.1 and WP_087017050.1 and WP_087018807.1) or (WP_087017029.1 and WP_087017031.1 and WP_087017050.1 and WP_087018807.1) or (WP_087017029.1 and WP_087017031.1 and WP_087017050.1 and WP_087026752.1) | -
GLUabcpp: L-glutamate transport via ABC system (periplasm) | ATP [cytosol] + H2O [cytosol] + L-Glutamate [periplasm] => ADP [cytosol] + L-Glutamate [cytosol] + H+ [cytosol] + Phosphate [cytosol] | several | 3.6.3.21 | WP_087025514.1 and WP_087025518.1 and WP_087025520.1 and WP_087025628.1 | -
GLUt2rpp: L-glutamate transport via proton symport, reversible (periplasm) | L-Glutamate [periplasm] + H+ [periplasm] <=> L-Glutamate [cytosol] + H+ [cytosol] | several | - | WP_087024188.1 | -
GLUt4pp: Na+/glutamate symport (periplasm) | L-Glutamate [periplasm] + Sodium [periplasm] => L-Glutamate [cytosol] + Sodium [cytosol] | several | - | WP_087025957.1 | -
GLYBt2pp: Glycine betaine transport via proton symport (periplasm) | Glycine betaine [periplasm] + H+ [periplasm] => Glycine betaine [cytosol] + H+ [cytosol] | several | - | - | -
GLYC2Pabcpp: Sn-Glycerol 2-phosphate transport via ABC system (periplasm) | ATP [cytosol] + H2O [cytosol] + Glycerol 2-phosphate [periplasm] => ADP [cytosol] + Glycerol 2-phosphate [cytosol] + H+ [cytosol] + Phosphate [cytosol] | several | - | - | -
GLYC3Pt6pp: Glycerol-3-phosphate : phosphate antiporter (periplasm) | Phosphate [cytosol] + Glycerol 3-phosphate [periplasm] => Glycerol 3-phosphate [cytosol] + Phosphate [periplasm] | several | - | WP_087023138.1 | -
GLYCLTt2rpp: Glycolate transport via proton symport, reversible (periplasm) | Glycolate [periplasm] + H+ [periplasm] <=> Glycolate [cytosol] + H+ [cytosol] | several | - | WP_087016386.1 | -
GLYCtpp: Glycerol transport via channel (periplasm) | Glycerol [cytosol] <=> Glycerol [periplasm] | several | - | none (spontaneous) | -
GLYt4pp: Glycine transport in via sodium symport (periplasm) | Glycine [periplasm] + Sodium [periplasm] => Glycine [cytosol] + Sodium [cytosol] | several | - | WP_087022083.1 | -
H2CO3_NAt_syn: Bicarbonate transport (Na/HCO3 cotransport periplasme) | Sodium [periplasm] + Bicarbonate [periplasm] => Bicarbonate [cytosol] + Sodium [cytosol] | several | - | WP_087017139.1 or WP_087021832.1 | -
H2Otpp: H2O transport via diffusion (periplasm) | H2O [periplasm] <=> H2O [cytosol] | several | - | WP_087018562.1 (can also be spontaneous) | -
H2St1pp: H2s transport (periplasm) | Hydrogen sulfide [cytosol] => Hydrogen sulfide [periplasm] | several | - | none (spontaneous) | -
HEXt2rpp: Hexanoate transport via proton symport, reversible (periplasm) | H+ [periplasm] + Hexanoate (n-C6:0) [periplasm] <=> H+ [cytosol] + Hexanoate (n-C6:0) [cytosol] | several | - | WP_087016954.1 | -
HISabcpp: L-histidine transport via ABC system (periplasm) | ATP [cytosol] + H2O [cytosol] + L-Histidine [periplasm] => ADP [cytosol] + H+ [cytosol] + L-Histidine [cytosol] + Phosphate [cytosol] | several | 3.6.3.21 | WP_087025514.1 and WP_087025518.1 and WP_087025520.1 and WP_087025628.1 | -
HOMt2pp: L-homoserineserine efflux via proton symport | L-Homoserine [cytosol] + H+ [periplasm] => H+ [cytosol] + L-Homoserine [periplasm] | several | - | WP_087017913.1 | -
HPPPNt2rpp: 3-(3-hydroxyphenyl)propionate transport via proton symport, reversible (periplasm) | 3-(3-hydroxy-phenyl)propionate [periplasm] + H+ [periplasm] <=> 3-(3-hydroxy-phenyl)propionate [cytosol] + H+ [cytosol] | several | - | - | -
ILEabcpp: L-isoleucine transport via ABC system (periplasm) | ATP [cytosol] + H2O [cytosol] + L-Isoleucine [periplasm] => ADP [cytosol] + H+ [cytosol] + L-Isoleucine [cytosol] + Phosphate [cytosol] | several | - | WP_087025514.1 and WP_087025518.1 and WP_087025520.1 and WP_087025628.1 | -
ILEt2rpp: L-isoleucine reversible transport via proton symport (periplasm) | H+ [periplasm] + L-Isoleucine [periplasm] <=> H+ [cytosol] + L-Isoleucine [cytosol] | several | - | WP_087016349.1 | -
INDOLEt2pp: Indole transport via proton symport, irreversible (periplasm) | H+ [cytosol] + Indole [cytosol] => H+ [periplasm] + Indole [periplasm] | several | - | WP_087016117.1 or WP_087021679.1 or (WP_087021676.1 and WP_087021679.1) or (WP_087018874.1 and WP_087021676.1 and WP_087021679.1) | -
INOSTt4pp: Na+/myo-inositol symporter (periplasm) | Myo-Inositol [periplasm] + Sodium [periplasm] => Myo-Inositol [cytosol] + Sodium [cytosol] | several | - | WP_087024001.1 | -
K2L4Aabcpp: KDO(2)-lipid IV A transport via ABC system (periplasm) | ATP [cytosol] + H2O [cytosol] + KDO(2)-lipid IV(A) [cytosol] => ADP [cytosol] + H+ [cytosol] + Phosphate [cytosol] + KDO(2)-lipid IV(A) [periplasm] | several | - | WP_087017344.1 or WP_087023111.1 | -
LALADGLUtpp: L-alanyl-D-glutamate transport in via proton symport (periplasm) | L-alanine-D-glutamate [periplasm] + H+ [periplasm] => L-alanine-D-glutamate [cytosol] + H+ [cytosol] | several | - | WP_087024853.1 | -
LALALGLUtpp: L-alanyl-L-glutamate transport in via proton symport (periplasm) | L-alanine-L-glutamate [periplasm] + H+ [periplasm] => L-alanine-L-glutamate [cytosol] + H+ [cytosol] | several | - | WP_087024853.1 | -
LCTSt3ipp: Lactose transport via proton aniport (periplasm) | Lactose [cytosol] + H+ [periplasm] => H+ [cytosol] + Lactose [periplasm] | several | - | WP_087017387.1 or WP_087021221.1 or WP_087022988.1 or WP_087024373.1 | -
LEUabcpp: L-leucine transport via ABC system (periplasm) | ATP [cytosol] + H2O [cytosol] + L-Leucine [periplasm] => ADP [cytosol] + H+ [cytosol] + L-Leucine [cytosol] + Phosphate [cytosol] | several | - | WP_087025514.1 and WP_087025518.1 and WP_087025520.1 and WP_087025628.1 | -
LEUt2rpp: L-leucine reversible transport via proton symport (periplasm) | H+ [periplasm] + L-Leucine [periplasm] <=> H+ [cytosol] + L-Leucine [cytosol] | several | - | WP_087016349.1 | -
L_LACt2rpp: L-lactate reversible transport via proton symport (periplasm) | H+ [periplasm] + L-Lactate [periplasm] <=> H+ [cytosol] + L-Lactate [cytosol] | several | - | WP_087016386.1 | -
MALDt2_2pp: D-Malate transport via proton symport (2 H) (periplasm) | 2 H+ [periplasm] + D-Malate [periplasm] => 2 H+ [cytosol] + D-Malate [cytosol] | several | - | WP_087016354.1 | -
MALt2_2pp: Malate transport via proton symport (2 H) (periplasm) | 2 H+ [periplasm] + L-Malate [periplasm] => 2 H+ [cytosol] + L-Malate [cytosol] | several | - | WP_087016354.1 | -
MALt2_3pp: Malate transport via proton symport (3 H) (periplasm) | 3 H+ [periplasm] + L-Malate [periplasm] => 3 H+ [cytosol] + L-Malate [cytosol] | several | - | WP_087021253.1 or WP_087026825.1 | -
MEOHtrpp: Methanol reversible transport via diffusion (periplasm) | Methanol [periplasm] <=> Methanol [cytosol] | several | - | none (spontaneous) | -
METabcpp: L-methionine transport via ABC system (periplasm) | ATP [cytosol] + H2O [cytosol] + L-Methionine [periplasm] => ADP [cytosol] + H+ [cytosol] + L-Methionine [cytosol] + Phosphate [cytosol] | several | - | (WP_087019185.1 and WP_087019187.1) or (WP_087019185.1 and WP_087019187.1 and WP_087019189.1) or (WP_087025514.1 and WP_087025518.1 and WP_087025520.1 and WP_087025628.1) | -
N2trpp: Nitrogen exchange, diffusion (periplasm) | Nitrogen [periplasm] <=> Nitrogen [cytosol] | several | - | - | -
NACtpp: Nicotinic acid uptake (periplasm) | Nicotinate [periplasm] => Nicotinate [cytosol] | several | - | - | -